Threonine and Lysine Metabolism in Salisaeta longa DSM 21114
Subsystem of EMBL GEMs Salisaeta longa DSM 21114, a genome-scale metabolic model of Salisaeta longa DSM 21114. It holds 8 reactions and 8 genes.
The model file names no subsystems; reactions are grouped by the subsystem or pathway that their identifiers have in BiGG, VMH, KEGG or MetaCyc, so a group may be only a fragment of its pathway.

1. Aspartate kinase, EC 2.7.2.4
   L-Aspartate + ATP ⇌ 4-Phospho-L-aspartate + ADP  (cytosol)
   Genes: WP_022834342.1 or WP_022834652.1

2. L-allo-threonine dehydrogenase, EC 1.1.1.381
   L-Allo-threonine + NADP+ ⇌ L-2-Amino-3-oxobutanoate + H+ + NADPH  (cytosol)
   Genes: WP_022835371.1 or WP_022835931.1

3. Diaminopimelate epimerase, EC 5.1.1.7
   LL-2,6-Diaminoheptanedioate ⇌ Meso-2,6-Diaminoheptanedioate  (cytosol)
   Genes: WP_022834494.1

4. Diaminopimelate decarboxylase, EC 4.1.1.20
   Meso-2,6-Diaminoheptanedioate + H+ → CO2 + L-Lysine  (cytosol)
   Genes: WP_022834342.1

5. Homoserine dehydrogenase (NADPH), EC 1.1.1.3
   L-Homoserine + NADP+ ⇌ L-Aspartate 4-semialdehyde + H+ + NADPH  (cytosol)
   Genes: WP_022834652.1

6. Dihydrodipicolinate synthase
   L-Aspartate 4-semialdehyde + Pyruvate → 2,3-Dihydrodipicolinate + H+ + 2 H2O  (cytosol)
   Genes: WP_022836427.1

7. Dihydrodipicolinate reductase (NADPH), EC 1.3.1.26
   2,3-Dihydrodipicolinate + H+ + NADPH → NADP+ + 2,3,4,5-Tetrahydrodipicolinate  (cytosol)
   Genes: WP_022836426.1

8. Threonine synthase, EC 4.2.3.1
   H2O + O-Phospho-L-homoserine → Phosphate + L-Threonine  (cytosol)
   Genes: WP_022835628.1